One subsystem of EMBL GEMs Salinibacter ruber DSM 13855 DSM 13855 M31, a genome-scale metabolic model of Salinibacter ruber DSM 13855 DSM 13855 M31: 3 reactions and 3 genes.
The model file names no subsystems; reactions are grouped by the subsystem or pathway that their identifiers have in BiGG, VMH, KEGG or MetaCyc, so a group may be only a fragment of its pathway.

1. Adenylate kinase (Inorganic triphosphate), EC 2.7.4.3
   AMP + Inorganic triphosphate <=> ADP + Diphosphate  (cytosol)
   Genes: YP_445987.1

2. CTP synthase  NH3, EC 6.3.4.2
   ATP + Ammonium + UTP => ADP + CTP + 2 H+ + Phosphate  (cytosol)
   Genes: YP_444693.1

3. 5-Methylcytosine aminohydrolase, EC 3.5.4.1
   H+ + H2O + 5-Methylcytosine <=> Ammonium + Thymine  (cytosol)
   Genes: YP_446616.1

Subsystem: Nucleotide Metabolism